# Protein homeostasis > protein quality control > smallHsp holdase chaperone activities > class-C-II protein

Organism: Glycine max
Source: MapMan bin assignment (MapMan store resource 533)

Genes assigned to this bin (7):
- LOC111605749 (Hsp20/alpha crystallin family protein)
- LOC100813727 (17.9 kDa class II heat shock protein)
- LOC100499658 (class II heat shock protein)
- LOC100500220 (putative class II heat shock protein)
- LOC100500666 (alpha-crystallin domain-containing protein)
- LOC100500503 (alpha-crystallin-Hsps_p23-like superfamily protein)
- HSP17.9-D (17.9 kDa class II heat shock protein)

Identifier: 19.1.8.2
Parent bin: Protein homeostasis > protein quality control > smallHsp holdase chaperone activities
